Organism: Profundibacter amoris BAR1, genome GCF_003544895.1 (Alphaproteobacteria); 4 of 9 orthologous groups of one pathway present.

- PncB, Nicotinate phosphoribosyltransferase (COG1488; EC 6.3.4.21): BAR1_RS00030 (WP_118941115.1, 430 aa)
  5-phospho-alpha-D-ribose 1-diphosphate + nicotinate + ATP + H2O = nicotinate beta-D-ribonucleotide + ADP + phosphate + diphosphate
- NadD, Nicotinate mononucleotide adenylyltransferase (COG1057; EC 2.7.7.18): BAR1_RS03045 (WP_118941652.1, 201 aa)
  nicotinate beta-D-ribonucleotide + ATP + H(+) = deamido-NAD(+) + diphosphate
- NadE, NAD+ synthase (COG0171; EC 6.3.1.5): BAR1_RS02500 (WP_118941551.1, 552 aa)
  deamido-NAD(+) + NH4(+) + ATP = AMP + diphosphate + NAD(+) + H(+)
- PncC, Nicotinamide mononucleotide deamidase (COG1546; EC 3.5.1.42): BAR1_RS08195 (WP_118942569.1, 162 aa)
  beta-nicotinamide D-ribonucleotide + H2O = nicotinate beta-D-ribonucleotide + NH4(+)
Not found in this genome: NadB (COG0029), NadA (COG0379), NadC (COG0157), NadR (COG1056), NadR3 (COG3172)

Pathway or system: NAD biosynthesis.
